Organism: Mus musculus (translated from human by orthology)
Evidence: text mining, prediction, high-throughput screens or automatic expansion of pathway diagrams; not curated as such by hand

Text-mined or predicted regulation:
- Transcription factors without a cited paper, each regulates transcription of [this gene product]: E2f4, Ets1, Foxa1, Hnf4a, Stat1, Tfap2c [PAZAR, DoRothEA confidence D]; Gata2, Spi1 [JASPAR, PAZAR, DoRothEA confidence C]; Kmt2a [ReMap, DoRothEA confidence D]

Target: Pgap1
Identifier: Q3UUQ7
Protein name: GPI inositol-deacylase